# Pyruvate metabolism - Lysobacter sp. TY2-98
KEGG pathway lyt00620
Organism: Lysobacter sp. TY2-98 (Prokaryotes > Bacteria > other Gammaproteobacteria > Lysobacter)
Genes are placed on KEGG's reference pathway by orthology. The organism may not use every step.
Class: Metabolism > Carbohydrate metabolism

Pyruvate oxidation, pyruvate => acetyl-CoA (module M00307, complete in this genome)
1. Pyruvate + Thiamin diphosphate => 2-(alpha-Hydroxyethyl)thiamine diphosphate. Pyruvate + Thiamin diphosphate <=> 2-(alpha-Hydroxyethyl)thiamine diphosphate + CO2 (R00014, EC 1.2.4.1). Catalysed by pyruvate dehydrogenase E1 component: aceE (DWG18_11475).
2. 2-(alpha-Hydroxyethyl)thiamine diphosphate + Enzyme N6-(lipoyl)lysine <=> [Dihydrolipoyllysine-residue acetyltransferase] S-acetyldihydrolipoyllysine + Thiamin diphosphate (R03270, EC 1.2.4.1). Catalysed by pyruvate dehydrogenase E1 component: aceE.
3. [Dihydrolipoyllysine-residue acetyltransferase] S-acetyldihydrolipoyllysine <=> Acetyl-CoA + Enzyme N6-(dihydrolipoyl)lysine. Acetyl-CoA + Enzyme N6-(dihydrolipoyl)lysine <=> CoA + [Dihydrolipoyllysine-residue acetyltransferase] S-acetyldihydrolipoyllysine (R02569, EC 2.3.1.12). Catalysed by pyruvate dehydrogenase E2 component (dihydrolipoyllysine-residue acetyltransferase): DWG18_10960.
* Alternative to steps 1-3: Pyruvate => Acetyl-CoA. Pyruvate + CoA + NAD+ <=> Acetyl-CoA + CO2 + NADH + H+ (R00209, EC 1.2.1.104). Catalysed by pyruvate dehydrogenase E1 component: aceE; dihydrolipoyl dehydrogenase: lpdA (DWG18_05990), lpdA (DWG18_10950); pyruvate dehydrogenase E2 component (dihydrolipoyllysine-residue acetyltransferase): DWG18_10960.
4. Enzyme N6-(dihydrolipoyl)lysine <=> Enzyme N6-(lipoyl)lysine. Enzyme N6-(dihydrolipoyl)lysine + NAD+ <=> Enzyme N6-(lipoyl)lysine + NADH + H+ (R07618, EC 1.8.1.4). Catalysed by dihydrolipoyl dehydrogenase: lpdA.

Further reactions
* (S)-Malate <=> Pyruvate + CO2. (S)-Malate + NADP+ <=> Pyruvate + CO2 + NADPH + H+ (R00216, EC 1.1.1.40). Catalysed by malate dehydrogenase (oxaloacetate-decarboxylating)(NADP+): DWG18_11500.
* Oxaloacetate <=> (S)-Malate. (S)-Malate + NAD+ <=> Oxaloacetate + NADH + H+ (R00342, EC 1.1.1.37). Catalysed by malate dehydrogenase: DWG18_09660.
* Pyruvate <=> Phosphoenolpyruvate. ATP + Pyruvate + H2O <=> AMP + Phosphoenolpyruvate + Orthophosphate (R00199, EC 2.7.9.2). Catalysed by pyruvate, water dikinase: DWG18_05135.
* Phosphoenolpyruvate => Pyruvate. ATP + Pyruvate <=> ADP + Phosphoenolpyruvate (R00200, EC 2.7.1.40). Catalysed by pyruvate kinase: pyk (DWG18_01865).
* Acetyl phosphate => Acetate. Acetyl phosphate + H2O <=> Acetate + Orthophosphate (R00317, EC 3.6.1.7). Catalysed by acylphosphatase: DWG18_09990.
* Acetate <=> Acetyl adenylate. ATP + Acetate <=> Diphosphate + Acetyl adenylate (R00316, EC 6.2.1.1). Catalysed by acetyl-CoA synthetase: acs (DWG18_13025).
* Acetyl adenylate <=> Acetyl-CoA. Acetyl adenylate + CoA <=> AMP + Acetyl-CoA (R00236, EC 6.2.1.1). Catalysed by acetyl-CoA synthetase: acs.
* Acetyl-CoA => Acetoacetyl-CoA. 2 Acetyl-CoA <=> CoA + Acetoacetyl-CoA (R00238, EC 2.3.1.9). Catalysed by acetyl-CoA C-acetyltransferase: DWG18_14270, DWG18_07870.
* Acetyl-CoA => (S)-Malate. (S)-Malate + CoA <=> Acetyl-CoA + H2O + Glyoxylate (R00472, EC 2.3.3.9). Catalysed by malate synthase: DWG18_12605.
* Acetyl-CoA => Malonyl-CoA. ATP + Acetyl-CoA + HCO3- <=> ADP + Orthophosphate + Malonyl-CoA (R00742, EC 6.4.1.2). Catalysed by acetyl-CoA carboxylase, biotin carboxylase subunit: accC (DWG18_10555); acetyl-CoA carboxylase carboxyl transferase subunit alpha: DWG18_04190; acetyl-CoA carboxylase carboxyl transferase subunit beta: DWG18_06240; acetyl-CoA carboxylase biotin carboxyl carrier protein: DWG18_10550.
* Phosphoenolpyruvate => Pyruvate. Nucleoside triphosphate + Pyruvate <=> NDP + Phosphoenolpyruvate (R02320, EC 2.7.1.40). Catalysed by pyruvate kinase: pyk.
* Oxaloacetate <=> Phosphoenolpyruvate. GTP + Oxaloacetate <=> GDP + Phosphoenolpyruvate + CO2 (R00431, EC 4.1.1.32). Catalysed by phosphoenolpyruvate carboxykinase (GTP): DWG18_02930.
* Oxaloacetate <=> Phosphoenolpyruvate. ITP + Oxaloacetate <=> IDP + Phosphoenolpyruvate + CO2 (R00726, EC 4.1.1.32). Catalysed by phosphoenolpyruvate carboxykinase (GTP): DWG18_02930.
* (S)-Malate <=> Fumarate. (S)-Malate <=> Fumarate + H2O (R01082, EC 4.2.1.2). Catalysed by fumarate hydratase, class I: DWG18_04425; fumarate hydratase, class II: DWG18_05955.
* Ethanol <=> Acetaldehyde. Ethanol + NADP+ <=> Acetaldehyde + NADPH + H+ (R00746, EC 1.1.1.2). Catalysed by alcohol dehydrogenase (NADP+): DWG18_07315.
* Ethanol <=> Acetaldehyde. Ethanol + NAD+ <=> Acetaldehyde + NADH + H+ (R00754, EC 1.1.1.1). Catalysed by S-(hydroxymethyl)glutathione dehydrogenase / alcohol dehydrogenase: DWG18_13810.
* (R)-S-Lactoylglutathione => (R)-Lactate. (R)-S-Lactoylglutathione + H2O <=> Glutathione + (R)-Lactate (R01736, EC 3.1.2.6). Catalysed by hydroxyacylglutathione hydrolase: gloB (DWG18_08630).
* (R)-S-Lactoylglutathione <=> Methylglyoxal. (R)-S-Lactoylglutathione <=> Glutathione + Methylglyoxal (R02530, EC 4.4.1.5). Catalysed by lactoylglutathione lyase: DWG18_10320.

Modules complete in this genome
* Pyruvate oxidation, pyruvate => acetyl-CoA (M00307)
